# Non-homologous end-joining - Aspergillus fumigatus
KEGG pathway afm03450
Organism: Aspergillus fumigatus (Eukaryotes > Fungi > Ascomycetes > Eurotiomycetes)
The steps and any description are KEGG's general ones. This genome's genes are matched to them by orthology.
Class: Genetic Information Processing > Replication and repair

Genes:
* AFUA_5G07740: DSB repair complex subunit Ku70 [K10884]
* AFUA_2G02620: Ku family DNA helicase [K10885]
* AFUA_1G04570: DNA repair protein [K10887; EC 3.1.-.-]
* AFUA_5G02430: ATP dependent DNA ligase domain protein [K10777; EC 6.5.1.1]
* AFUA_5G12050: DNA ligase [K10777; EC 6.5.1.1]
* AFUA_4G12680: DNA repair protein Rad50 [K10866; EC 3.6.-.-]
* AFUA_6G11410: meiotic recombination protein Mre11 [K10865]
* AFUA_1G10480: DNA polymerase POL4 [K10981; EC 2.7.7.7]
* AFUA_2G08840: terminal deoxynucleotidyl transferase [K10981; EC 2.7.7.7]
* AFUA_3G06060: Flap endonuclease Rad27 [K04799; EC 3.1.-.-]
